A KEGG organism pathway
Organism: Listeria innocua (serotype 6a) (Prokaryotes > Bacteria > Bacilli > Listeria)
The steps and any description are KEGG's general ones. This genome's genes are matched to them by orthology.

Reaction sequence 1
1) L-Aspartate => 4-Phospho-L-aspartate. ATP + L-Aspartate <=> ADP + 4-Phospho-L-aspartate (R00480, EC 2.7.2.4). Catalysed by aspartate kinase: lin1198, lin1475, lin2473.
2) 4-Phospho-L-aspartate => L-Aspartate 4-semialdehyde. L-Aspartate 4-semialdehyde + Orthophosphate + NADP+ <=> 4-Phospho-L-aspartate + NADPH + H+ (R02291, EC 1.2.1.11). Catalysed by aspartate-semialdehyde dehydrogenase: lin1476.
3) L-Aspartate 4-semialdehyde => (2S,4S)-4-Hydroxy-2,3,4,5-tetrahydrodipicolinate. L-Aspartate 4-semialdehyde + Pyruvate <=> (2S,4S)-4-Hydroxy-2,3,4,5-tetrahydrodipicolinate + H2O (R10147, EC 4.3.3.7). Catalysed by 4-hydroxy-tetrahydrodipicolinate synthase: lin1474.
4) (2S,4S)-4-Hydroxy-2,3,4,5-tetrahydrodipicolinate => 2,3,4,5-Tetrahydrodipicolinate. 2,3,4,5-Tetrahydrodipicolinate + NAD+ + H2O <=> (2S,4S)-4-Hydroxy-2,3,4,5-tetrahydrodipicolinate + NADH + H+ (R04198, EC 1.17.1.8). Catalysed by 4-hydroxy-tetrahydrodipicolinate reductase: dapB. Alternatively: 2,3,4,5-Tetrahydrodipicolinate + NADP+ + H2O <=> (2S,4S)-4-Hydroxy-2,3,4,5-tetrahydrodipicolinate + NADPH + H+ (R04199, EC 1.17.1.8). Catalysed by 4-hydroxy-tetrahydrodipicolinate reductase: dapB.
5) 2,3,4,5-Tetrahydrodipicolinate => N-Acetyl-L-2-amino-6-oxopimelate. 2,3,4,5-Tetrahydrodipicolinate + Acetyl-CoA + H2O <=> N-Acetyl-L-2-amino-6-oxopimelate + CoA (R04364, EC 2.3.1.89). Catalysed by tetrahydrodipicolinate N-acetyltransferase: lin1010.
6) N-Acetyl-L-2-amino-6-oxopimelate => N6-Acetyl-LL-2,6-diaminoheptanedioate. N6-Acetyl-LL-2,6-diaminoheptanedioate + 2-Oxoglutarate <=> N-Acetyl-L-2-amino-6-oxopimelate + L-Glutamate (R04467, EC 2.6.1.-). Catalysed by aminotransferase: lin1005.
7) N6-Acetyl-LL-2,6-diaminoheptanedioate <=> LL-2,6-Diaminoheptanedioate. N6-Acetyl-LL-2,6-diaminoheptanedioate + H2O <=> Acetate + LL-2,6-Diaminoheptanedioate (R02733, EC 3.5.1.47). Catalysed by N-acetyldiaminopimelate deacetylase: lin1011.
8) LL-2,6-Diaminoheptanedioate <=> meso-2,6-Diaminoheptanedioate (R02735, EC 5.1.1.7). Catalysed by diaminopimelate epimerase: lin2126.
9) meso-2,6-Diaminoheptanedioate => L-Lysine. meso-2,6-Diaminoheptanedioate <=> L-Lysine + CO2 (R00451, EC 4.1.1.20). Catalysed by diaminopimelate decarboxylase: lysA.

Reaction sequence 2 (genes listed for only part of it)
1) L-Aspartate => 4-Phospho-L-aspartate. Reaction R00480 (lin1198, lin1475, lin2473), as in step 1 of reaction sequence 1.
2) 4-Phospho-L-aspartate => L-Aspartate 4-semialdehyde. Reaction R02291 (lin1476), as in step 2 of reaction sequence 1.
3) L-Aspartate 4-semialdehyde => (2S,4S)-4-Hydroxy-2,3,4,5-tetrahydrodipicolinate. Reaction R10147 (lin1474), as in step 3 of reaction sequence 1.
4) (2S,4S)-4-Hydroxy-2,3,4,5-tetrahydrodipicolinate => 2,3,4,5-Tetrahydrodipicolinate. Reaction R04198 (dapB), as in step 4 of reaction sequence 1. Alternatively: Reaction R04199 (dapB), as in step 4 of reaction sequence 1.
5) 2,3,4,5-Tetrahydrodipicolinate => N-Succinyl-2-L-amino-6-oxoheptanedioate. Reaction R04365. No gene is listed for this step.
6) N-Succinyl-2-L-amino-6-oxoheptanedioate <=> N-Succinyl-LL-2,6-diaminoheptanedioate. N-Succinyl-LL-2,6-diaminoheptanedioate + 2-Oxoglutarate <=> N-Succinyl-2-L-amino-6-oxoheptanedioate + L-Glutamate (R04475, EC 2.6.1.17). Catalysed by acetylornithine/N-succinyldiaminopimelate aminotransferase: argD.
7) N-Succinyl-LL-2,6-diaminoheptanedioate => LL-2,6-Diaminoheptanedioate. N-Succinyl-LL-2,6-diaminoheptanedioate + H2O <=> Succinate + LL-2,6-Diaminoheptanedioate (R02734, EC 3.5.1.18). Catalysed by succinyl-diaminopimelate desuccinylase: lin1661, lin0289.
8) LL-2,6-Diaminoheptanedioate <=> meso-2,6-Diaminoheptanedioate. Reaction R02735 (lin2126), as in step 8 of reaction sequence 1.
9) meso-2,6-Diaminoheptanedioate => L-Lysine. Reaction R00451 (lysA), as in step 9 of reaction sequence 1.

Further reactions
  meso-2,6-Diaminoheptanedioate => UDP-N-acetylmuramoyl-L-alanyl-gamma-D-glutamyl-meso-2,6-diaminopimelate. ATP + UDP-N-acetylmuramoyl-L-alanyl-D-glutamate + meso-2,6-Diaminoheptanedioate <=> ADP + Orthophosphate + UDP-N-acetylmuramoyl-L-alanyl-gamma-D-glutamyl-meso-2,6-diaminopimelate (R02788, EC 6.3.2.13). Catalysed by UDP-N-acetylmuramoyl-L-alanyl-D-glutamate--2,6-diaminopimelate ligase: murE.
  UDP-N-acetylmuramoyl-L-alanyl-gamma-D-glutamyl-meso-2,6-diaminopimelate => UDP-N-acetylmuramoyl-L-alanyl-D-glutamyl-6-carboxy-L-lysyl-D-alanyl-D-alanine. ATP + UDP-N-acetylmuramoyl-L-alanyl-gamma-D-glutamyl-meso-2,6-diaminopimelate + D-Alanyl-D-alanine <=> ADP + Orthophosphate + UDP-N-acetylmuramoyl-L-alanyl-D-glutamyl-6-carboxy-L-lysyl-D-alanyl-D-alanine (R04617, EC 6.3.2.10). Catalysed by UDP-N-acetylmuramoyl-tripeptide--D-alanyl-D-alanine ligase: murF.
  L-Homoserine <=> L-Aspartate 4-semialdehyde. L-Homoserine + NAD+ <=> L-Aspartate 4-semialdehyde + NADH + H+ (R01773, EC 1.1.1.3). Catalysed by homoserine dehydrogenase: hom.
  L-Homoserine <=> L-Aspartate 4-semialdehyde. L-Homoserine + NADP+ <=> L-Aspartate 4-semialdehyde + NADPH + H+ (R01775, EC 1.1.1.3). Catalysed by homoserine dehydrogenase: hom.

Name of this pathway: Lysine biosynthesis - Listeria innocua (serotype 6a)
KEGG pathway lin00300
Class: Metabolism > Amino acid metabolism

Modules complete in this genome
  Lysine biosynthesis, acetyl-DAP pathway, aspartate => lysine (M00525)
